Menaquinone biosynthesis in Arenicella xantha

Class: Quinol/quinone metabolism. Proteins placed by automatic annotation (unreviewed entries).

Sub-pathway: menaquinol from 1,4-dihydroxy-2-naphthoate
Step 2 of 2: demethylmenaquinone methyltransferase (EC 2.1.1.163); 2-methoxy-6-polyprenyl-1,4-benzoquinol methylase (EC 2.1.1.201). Genes: ubiE (DFR28_1011010, A0A395JQI4)
  a 2-demethylmenaquinol + S-adenosyl-L-methionine = a menaquinol + S-adenosyl-L-homocysteine + H(+) [RHEA:42640]
  a 2-methoxy-6-(all-trans-polyprenyl)benzene-1,4-diol + S-adenosyl-L-methionine = a 5-methoxy-2-methyl-3-(all-trans-polyprenyl)benzene-1,4-diol + S-adenosyl-L-homocysteine + H(+) [RHEA:28286]
